Organism: Coccomyxa subellipsoidea C-169
Source: CsubellipsoideaCyc 1.0 (computationally predicted pathway/genome database)

Reaction steps:
1. a tRNAglu + L-glutamate + ATP => an L-glutamyl-[tRNAGlu] + diphosphate + AMP (EC 6.1.1.17)
   no enzyme is linked to this step in the database
2. an L-glutamyl-[tRNAGlu] + NADPH + H+ => (S)-4-amino-5-oxopentanoate + NADP+ + a tRNAglu (EC 1.2.1.70)
   enzyme: glutamyl-tRNA reductase, encoded by 14561; evidence: computational
3. (S)-4-amino-5-oxopentanoate => 5-aminolevulinate (EC 5.4.3.8)
   enzyme: glutamate-1-semialdehyde aminotransferase, encoded by 29973; evidence: computational
4. 2 5-aminolevulinate => H+ + 2 H2O + porphobilinogen (EC 4.2.1.24)
   enzyme: porphobilinogen synthase, encoded by 48948; evidence: computational
5. H2O + 4 porphobilinogen => 4 ammonium + preuroporphyrinogen (EC 2.5.1.61)
   enzyme: hydroxymethylbilane synthase, encoded by 53003; evidence: computational
6. preuroporphyrinogen => uroporphyrinogen-III + H2O (EC 4.2.1.75)
   enzyme: uroporphyrinogen III synthase, encoded by 37532; evidence: computational
7. uroporphyrinogen-III + 4 H+ => coproporphyrinogen III + 4 CO2 (EC 4.1.1.37)
   enzyme: uroporphyrinogen decarboxylase, encoded by 36798, 11046, 12409; evidence: computational
8. coproporphyrinogen III + oxygen + 2 H+ => protoporphyrinogen IX + 2 CO2 + 2 H2O (EC 1.3.3.3)
   enzyme: coproporphyrinogen III oxidase, encoded by 38117, 17262; evidence: computational
9. protoporphyrinogen IX + 3 oxygen => protoporphyrin IX + 3 hydrogen peroxide (EC 1.3.3.4)
   enzyme: protoporphyrinogen oxidase, encoded by 43582; evidence: computational
10. protoporphyrin IX + Fe2+ => ferroheme b + 2 H+ (EC 4.99.1.1)
   enzyme: ferrochelatase, encoded by 37848; evidence: computational
11. heme b + (2E,6E)-farnesyl diphosphate + H2O => heme o + diphosphate (EC 2.5.1)
   enzyme: heme o biosynthesis, encoded by 52878; evidence: computational
12. S-adenosyl-L-methionine + uroporphyrinogen-III => H+ + S-adenosyl-L-homocysteine + precorrin-1 (EC 2.1.1.107)
   enzyme: S-adenosyl-L-methionine:uroporphyrinogen-III C-methyltransferase, encoded by 7432, 27543; evidence: computational
13. S-adenosyl-L-methionine + precorrin-1 => S-adenosyl-L-homocysteine + precorrin-2 (EC 2.1.1.107)
   enzyme: S-adenosyl-L-methionine:precorrin-1 C-methyltransferase, encoded by 7432, 27543; evidence: computational
14. precorrin-2 + NAD+ => 2 H+ + sirohydrochlorin + NADH (EC 1.3.1.76)
   no enzyme is linked to this step in the database
15. sirohydrochlorin + Fe2+ => 2 H+ + siroheme (EC 4.99.1.4)
   enzyme: sirohydrochlorin ferrochelatase, encoded by 20050; evidence: computational

Genes (16): 14561, 29973, 48948, 53003, 37532, 36798, 11046, 12409, 38117, 17262, 43582, 37848, 52878, 7432, 27543, 20050

The pathway described above is: superpathway of proto- and siroheme biosynthesis

Identifier: PWYQT-62
Pathway class: Heme Biosynthesis
Sub-pathways: siroheme biosynthesis; tetrapyrrole biosynthesis I (from glutamate)
Evidence: computational
